Organism: Dioscorea rotundata
Source: DrotundataCyc enzyme list, placed on PMN pathways by enzyme name (computationally predicted pathway/genome database)

Reaction steps:
1. 2 superoxide + 2 H+ => hydrogen peroxide + dioxygen (EC 1.15.1.1; location: periplasm (sensu Gram-negative Bacteria), cytosol)
   enzyme: superoxide dismutase, encoded by DRNTG_32659, DRNTG_19350, DRNTG_14194, DRNTG_24048, DRNTG_17526, DRNTG_01662, DRNTG_04248, DRNTG_22358, DRNTG_31110
2. 2 hydrogen peroxide => 2 H2O + dioxygen (EC 1.11.1.6, 1.11.1.21; location: periplasm (sensu Gram-negative Bacteria), cytosol)
   enzyme: catalase, encoded by DRNTG_13949, DRNTG_24508, DRNTG_24939

Genes (12): DRNTG_32659, DRNTG_19350, DRNTG_14194, DRNTG_24048, DRNTG_17526, DRNTG_01662, DRNTG_04248, DRNTG_22358, DRNTG_31110, DRNTG_13949, DRNTG_24508, DRNTG_24939

The pathway described above is: superoxide radicals degradation

Identifier: DETOX1-PWY
Synonyms: removal of superoxide radicals
Pathway class: Reactive Oxygen Species Degradation
Part of: reactive oxygen species degradation
Evidence in the reference record: experimental

Summary (from the reference record of this pathway):
General background: All organisms living in an aerobic environment are exposed to reactive oxygen species (ROS) that are formed through metabolic processes and various environmental stresses such as drought, air pollutants, UV light and high light intensities, chilling temperatures and external chemicals [PMID 11997379]. ROS such as superoxide- and hydroxyl radicals as well as hydrogen peroxide can cause significant damage to cell organelles accommodating vital metabolic processes such as photosynthesis and respiration. Plants have developed a defense system to face oxidative stress and scavenge oxidative radicals in form of enzymes that can detoxify ROS, such as superoxide dismutase (SOD) and catalase (CAT) (this pathway). Active oxygen species are produced during the beta-oxidation of fatty acids or as a result of photorespiration [PMID 8819328]. Arabidopsis thaliana, a member of the mustard family (oilseed plants) stores energy reserves preliminary as lipids that undergo β-oxidation during germination. As a result of that metabolic process H2O2 is produced which is detoxified by catalase. Superoxide radicals are by-products of any electron chain operating in plant cells which are disposed by superoxide dismutase. As a result ROS can be found in any compartment of the cell and plants have developed small gene families encoding for SOD and CAT that are operating in the various cell compartments [PMID 9765550] [PMID 9214587]. About the pathway: SOD's represent the first line of defense against ROS converting superoxide radicals to hydrogen peroxide and water. SOD's are differentiated with regard to their metal cofactor. There are iron-dependent, manganese-dependent and copper/zinc-dependent SOD's found in plants which differ not only by their metal cofactor but also by their subcellular location. FeSOD's are located in chloroplasts and are regarded as the most ancient SOD group. MnSOD's are found in the mitochondrion and the peroxisome and are structurally very similar to FeSOD's. The last group, the Cu-ZnSOD's operates in chloroplasts, the cytosol and even extracellular space. They are structurally very different from the other two SOD groups because of the different electrical properties of copper in comparison to iron or manganese that caused a major structural change of the protein [PMID 11997379]. To date seven SOD's have been identified Arabidopsis, three of them iron-dependent, three having copper as metal cofactor and one manganese-dependent SOD [PMID 1731963] [PMID 2263641] [PMID 9765550]. It has been demonstrated that a copper-chaperone (AtCCS, At1g12520) is crucial for the activation of all three Cu/Zn-dependent SOD's in Arabdiopsis. The SOD holoenzyme usually constitutes either a homodimer or a homotetramer. However, the exact composition of the SOD's in Arabidopsis is currently not known and remains to be verified (here displayed as polypeptides). Catalase is second in the defense line against active oxygen converting hydrogen peroxide into water and oxygen. Three genes encoding subunits of catalase and at least 6 catalase isoenzymes have been identified in Arabidopsis so far [PMID 12232134] [PMID 9214587] [PMID 8819328] [PMID 8668130]. Besides their implication in detoxifying ROS, catalase is thought to play a role in the signal transduction pathway in plants leading to the development of SAR (systemic aquired resistance) [PMID 7953568]. The functional protein of catalase is a tetramer but the question whether it exists as homo- or heterotetramer of the corresponding subunits remains to be investigated.
